Organism: TM7 phylum oral taxon 349 PM007, genome GCA_018127705.1 (Other_Bacteria); 1 of 10 orthologous groups of one pathway present.

- MetK, S-adenosylmethionine synthetase (COG0192; EC 2.5.1.6): J5A52_00660 (QUB37612.1, 351 aa)
  L-methionine + ATP + H2O = S-adenosyl-L-methionine + phosphate + diphosphate
Not found in this genome: ThrA (COG0460), MetA (COG1897), MetC (COG0626), MET2 (COG2021), MET17 (COG2873), MetE (COG0620), MetH1 (COG0646), MetH2 (COG1410), MetK2 (COG1812)

Pathway or system: Methionine biosynthesis.
